Organism: Anaerosacchariphilus polymeriproducens. Proteins placed by automatic annotation (unreviewed entries).

Sub-pathway: alpha-ribazole from 5,6-dimethylbenzimidazole
Step 1 of 2: nicotinate-nucleotide--dimethylbenzimidazole phosphoribosyltransferase (EC 2.4.2.21). Genes: cobT (DWV06_03495, A0A371AYC8)
  5,6-dimethylbenzimidazole + nicotinate beta-D-ribonucleotide = alpha-ribazole 5'-phosphate + nicotinate + H(+) [RHEA:11196]

Pathway: alpha-ribazole biosynthesis (nucleoside biosynthesis) in Anaerosacchariphilus polymeriproducens.
